Organism: Desulfurella amilsii. Proteins placed by automatic annotation (unreviewed entries).

Sub-pathway: IMP from 5-formamido-1-(5-phospho-D-ribosyl)imidazole-4-carboxamide
Step 1 of 1: IMP cyclohydrolase (EC 3.5.4.10); phosphoribosylaminoimidazolecarboxamide formyltransferase (EC 2.1.2.3). Genes: purH (DESAMIL20_221, A0A1X4Y034)
  IMP + H2O = 5-formamido-1-(5-phospho-D-ribosyl)imidazole-4-carboxamide [RHEA:18445]
  (6R)-10-formyltetrahydrofolate + 5-amino-1-(5-phospho-beta-D-ribosyl)imidazole-4-carboxamide = 5-formamido-1-(5-phospho-D-ribosyl)imidazole-4-carboxamide + (6S)-5,6,7,8-tetrahydrofolate [RHEA:22192]

Sub-pathway: N(1)-(5-phospho-D-ribosyl)glycinamide from 5-phospho-alpha-D-ribose 1-diphosphate
Step 1 of 2: amidophosphoribosyltransferase (EC 2.4.2.14). Genes: purF (DESAMIL20_1932, A0A1X4XXW6)
  5-phospho-beta-D-ribosylamine + L-glutamate + diphosphate = 5-phospho-alpha-D-ribose 1-diphosphate + L-glutamine + H2O [RHEA:14905]
Step 2 of 2: phosphoribosylamine--glycine ligase (EC 6.3.4.13). Genes: purD (DESAMIL20_1780, A0A1X4XXG3)
  5-phospho-beta-D-ribosylamine + glycine + ATP = N(1)-(5-phospho-beta-D-ribosyl)glycinamide + ADP + phosphate + H(+) [RHEA:17453]

Sub-pathway: N(2)-formyl-N(1)-(5-phospho-D-ribosyl)glycinamide from N(1)-(5-phospho-D-ribosyl)glycinamide (10-formyl THF route)
Step 1 of 1: phosphoribosylglycinamide formyltransferase 1 (EC 2.1.2.2). Genes: purN (DESAMIL20_1695, A0A1X4XX80)
  N(1)-(5-phospho-beta-D-ribosyl)glycinamide + (6R)-10-formyltetrahydrofolate = N(2)-formyl-N(1)-(5-phospho-beta-D-ribosyl)glycinamide + (6S)-5,6,7,8-tetrahydrofolate + H(+) [RHEA:15053]

Sub-pathway: 5-amino-1-(5-phospho-D-ribosyl)imidazole from N(2)-formyl-N(1)-(5-phospho-D-ribosyl)glycinamide
Step 1 of 2: phosphoribosylformylglycinamidine synthase (EC 6.3.5.3). Genes: purL (DESAMIL20_906, A0A1X4XUZ0), purS (DESAMIL20_57, A0A1X4XZH4)
  N(2)-formyl-N(1)-(5-phospho-beta-D-ribosyl)glycinamide + L-glutamine + ATP + H2O = 2-formamido-N(1)-(5-O-phospho-beta-D-ribosyl)acetamidine + L-glutamate + ADP + phosphate + H(+) [RHEA:17129]
Step 1 of 2: phosphoribosylformylglycinamidine synthase (EC 6.3.5.3); glutaminase (EC 3.5.1.2). Genes: purQ (DESAMIL20_56, A0A1X4XZJ9)
  N(2)-formyl-N(1)-(5-phospho-beta-D-ribosyl)glycinamide + L-glutamine + ATP + H2O = 2-formamido-N(1)-(5-O-phospho-beta-D-ribosyl)acetamidine + L-glutamate + ADP + phosphate + H(+) [RHEA:17129]
  L-glutamine + H2O = L-glutamate + NH4(+) [RHEA:15889]
Step 2 of 2: phosphoribosylformylglycinamidine cyclo-ligase (EC 6.3.3.1). Genes: purM (DESAMIL20_1694, A0A1X4XX77)
  2-formamido-N(1)-(5-O-phospho-beta-D-ribosyl)acetamidine + ATP = 5-amino-1-(5-phospho-beta-D-ribosyl)imidazole + ADP + phosphate + H(+) [RHEA:23032]

Sub-pathway: 5-amino-1-(5-phospho-D-ribosyl)imidazole-4-carboxylate from 5-amino-1-(5-phospho-D-ribosyl)imidazole (N5-CAIR route)
Step 2 of 2: 5-(carboxyamino)imidazole ribonucleotide mutase (EC 5.4.99.18). Genes: purE (DESAMIL20_1779, A0A1X4XXG2)
  5-carboxyamino-1-(5-phospho-D-ribosyl)imidazole + H(+) = 5-amino-1-(5-phospho-D-ribosyl)imidazole-4-carboxylate [RHEA:13193]

Sub-pathway: 5-amino-1-(5-phospho-D-ribosyl)imidazole-4-carboxamide from 5-amino-1-(5-phospho-D-ribosyl)imidazole-4-carboxylate
Step 1 of 2: phosphoribosylaminoimidazolesuccinocarboxamide synthase (EC 6.3.2.6). Genes: purC (DESAMIL20_1545, A0A1X4XWS8)
  5-amino-1-(5-phospho-D-ribosyl)imidazole-4-carboxylate + L-aspartate + ATP = (2S)-2-[5-amino-1-(5-phospho-beta-D-ribosyl)imidazole-4-carboxamido]succinate + ADP + phosphate + 2 H(+) [RHEA:22628]
Step 2 of 2: adenylosuccinate lyase (EC 4.3.2.2). Genes: DESAMIL20_1384 (A0A1X4XWC4)
  (2S)-2-[5-amino-1-(5-phospho-beta-D-ribosyl)imidazole-4-carboxamido]succinate = 5-amino-1-(5-phospho-beta-D-ribosyl)imidazole-4-carboxamide + fumarate [RHEA:23920]
  N(6)-(1,2-dicarboxyethyl)-AMP = fumarate + AMP [RHEA:16853]

Pathway: IMP biosynthesis via de novo pathway (purine metabolism) in Desulfurella amilsii.
